Organism: Streptomyces griseomycini. Proteins placed by automatic annotation (unreviewed entries).

Sub-pathway: 2-amino-4-hydroxy-6-hydroxymethyl-7,8-dihydropteridine diphosphate from 7,8-dihydroneopterin triphosphate
Step 3 of 4: dihydroneopterin aldolase (EC 4.1.2.25). Genes: FHS37_002331 (A0A7W7PPB0)
  7,8-dihydroneopterin = 6-hydroxymethyl-7,8-dihydropterin + glycolaldehyde [RHEA:10540]
Step 4 of 4: 2-amino-4-hydroxy-6-hydroxymethyldihydropteridine diphosphokinase (EC 2.7.6.3). Genes: FHS37_002330 (A0A7W7PRW4)
  6-hydroxymethyl-7,8-dihydropterin + ATP = (7,8-dihydropterin-6-yl)methyl diphosphate + AMP + H(+) [RHEA:11412]

Sub-pathway: 7,8-dihydrofolate from 2-amino-4-hydroxy-6-hydroxymethyl-7,8-dihydropteridine diphosphate and 4-aminobenzoate
Step 1 of 2: dihydropteroate synthase (EC 2.5.1.15). Genes: FHS37_002333 (A0A7W7LXL1)
  (7,8-dihydropterin-6-yl)methyl diphosphate + 4-aminobenzoate = 7,8-dihydropteroate + diphosphate [RHEA:19949]

Not placed at a step:
Other members. Genes: FHS37_001162 (A0A7W7LVD3)

Pathway: tetrahydrofolate biosynthesis (cofactor biosynthesis) in Streptomyces griseomycini.
